Pathway: Epstein-Barr virus infection - Herpailurus yagouaroundi (jaguarundi)
KEGG pathway pyu05169
Organism: Herpailurus yagouaroundi (jaguarundi) (Eukaryotes > Animals > Mammals > Carnivora)
The steps and any description are KEGG's general ones. This genome's genes are matched to them by orthology.
Class: Human Diseases > Infectious disease: viral

Epstein-Barr virus (EBV) is a gamma-herpes virus that widely infects human populations predominantly at an early age but remains mostly asymptomatic. EBV has been linked to a wide spectrum of human malignancies, including nasopharyngeal carcinoma and other hematologic cancers, like Hodgkin's lymphoma, Burkitt's lymphoma (BL), B-cell immunoblastic lymphoma in HIV patients, and posttransplant-associated lymphoproliferative diseases.  EBV has the unique ability to establish life-long latent infection in primary human B lymphocytes. During latent infection, EBV expresses a small subset of genes, including 6 nuclear antigens (EBNA-1, -2, -3A, -3B, -3C, and -LP), 3 latent membrane proteins (LMP-1, -2A, and -2B), 2 small noncoding RNAs (EBER-1 and 2). On the basis of these latent gene expression, three different latency patterns associated with the types of cancers are recognized.

Interactions and regulation (reference wiring, genes placed by orthology)
121026443 [TLR2]/121026463 [TLR2] activates MYD88.
MYD88 activates IRAK4/IRAK1.
IRAK4/IRAK1 activates TAB1/TAB2.
NFKB1/RELA dissociates from NFKBIB/NFKBIA/NFKBIE.
NFKB1/RELA induces expression of TNF and IL6.
FAS activates FADD.
FADD activates CASP8.
CASP8 activates CASP3 and BID.
BID activates BAX/BAK1.
BAX/BAK1 indirectly activates CYCS group (CYCS, 121030343 [CYC], 121034013 [CYC], 121034919 [CYC]).
CYCS group activates APAF1.
APAF1 activates CASP9.
CASP9 activates CASP3.
EIF2AK2 activates FADD.
RIGI activates MAVS.
MAVS activates the complex of TRAF6 + MAP3K7 + TAB1/TAB2 and TRAF3.
The complex of TRAF6 + MAP3K7 + TAB1/TAB2 activates CHUK/IKBKB/IKBKG by phosphorylation.
CHUK/IKBKB/IKBKG phosphorylates NFKBIB/NFKBIA/NFKBIE.
TRAF3 activates the complex of TBK1 + IKBKE.
The complex of TBK1 + IKBKE activates IRF7 and IRF3 by phosphorylation.
IRF3 induces expression of 121034395 [IFNA]/121035166 [IFNA] and 121034394 [IFNB].
IRF7 induces expression of 121034395 [IFNA]/121035166 [IFNA] and 121034394 [IFNB].
121034395 [IFNA]/121035166 [IFNA]/121034394 [IFNB] activates IFNAR1/IFNAR2.
IFNAR1/IFNAR2 activates JAK1 and TYK2.
JAK1 activates the complex of STAT1 + STAT2 + IRF9.
The complex of STAT1 + STAT2 + IRF9 induces expression of EIF2AK2, OAS3/OAS2/OAS1, IRF7, CXCL10 and ISG15.
TYK2 activates the complex of STAT1 + STAT2 + IRF9.
The complex of TAP1/TAP2 + TAPBP binds the complex of PDIA3 + CALR.
The complex of PDIA3 + CALR binds 121016637 [MHC1] group (121016637 [MHC1], 121022363 [MHC1], 121023084 [MHC1], 121023085 [MHC1], 121023100 [MHC1], 121023114 [MHC1], 121023115 [MHC1], 121024246 [MHC1], 121024278 [MHC1]).
121016637 [MHC1] group binds B2M.
The complex of SIN3A + SAP30/SAP30L + CIRSR + NCOR2 + HDAC1/HDAC2 inhibits RBPJL/RBPJ.
RBPJL/RBPJ induces expression of CR2, HES1, FCER2, RUNX3 and MYC.
USP7 activates TP53.
TP53 induces expression of CDKN1A, GADD45G/GADD45B/GADD45A, BAX, BAK1, DDB2 and POLK.
TRAF3/TRAF5 indirectly activates PIK3CD group (PIK3CD, PIK3CB, PIK3CA, PIK3R2, PIK3R1, PIK3R3) and MAP3K14.
MAP3K14 activates CHUK by phosphorylation.
CHUK activates RELB/NFKB2 by phosphorylation.
RELB/NFKB2 induces expression of FCER2, ENTPD8/ENTPD3/ENTPD1, CD40, CD44, ITGAL, CD58, ICAM1, VIM, TNFAIP3 and BCL2.
PIK3CD group activates Phosphatidylinositol-3,4,5-trisphosphate.
Phosphatidylinositol-3,4,5-trisphosphate activates AKT2/AKT3/AKT1.
NFKB1/RELA induces expression of FCER2, ENTPD8/ENTPD3/ENTPD1, CD40, CD44, ITGAL, CD58, ICAM1, VIM, TNFAIP3 and BCL2.
MDM2 inhibits TP53 by ubiquitination.
TRADD indirectly activates MAP3K14.
TRADD activates the complex of TRAF6 + TAB1/TAB2 + MAP3K7 and the complex of TRAF2 + RIPK1.
The complex of TRAF2 + RIPK1 activates MAP2K3/MAP2K6.
MAP2K3/MAP2K6 activates MAPK11 group (MAPK11, MAPK14, MAPK13, MAPK12) by phosphorylation.
MAPK11 group activates JUN by phosphorylation.
JUN induces expression of FCER2, ENTPD8/ENTPD3/ENTPD1, CD40, CD44, ITGAL, CD58, ICAM1, VIM, TNFAIP3 and BCL2.
MAP3K7 activates CHUK/IKBKB/IKBKG and MAP2K4/MAP2K7 by phosphorylation.
MAP2K4/MAP2K7 activates MAPK9/MAPK10/MAPK8 by phosphorylation.
MAPK9/MAPK10/MAPK8 activates JUN by phosphorylation.
NEDD4 inhibits LYN and SYK by ubiquitination.
SYK activates PIK3CD group.
PIK3CD group activates RAC1.
LYN activates PIK3CD group.
JAK3 activates the complex of STAT1 + STAT3.
SKP2 inhibits CDKN1B by ubiquitination.
CDKN1B inhibits the complex of CDK4/CDK6 + CCND1/CCND2/CCND3 and the complex of CDK2 + CCNA1 group (CCNA1, CCNA2, CCNE1, CCNE2).
The complex of CDK2 + CCNA1 group phosphorylates RB1.
RB1 dissociates from E2F1/E2F2/E2F3.
The complex of CDK4/CDK6 + CCND1/CCND2/CCND3 phosphorylates RB1.
CDKN1A inhibits the complex of CDK4/CDK6 + CCND1/CCND2/CCND3 and the complex of CDK2 + CCNA1 group.
SKP2 activates RB1 by ubiquitination.
LYN activates the complex of BTK + BLNK.
LYN indirectly activates LYN.
The complex of BTK + BLNK activates PLCG2.
PLCG2 activates D-myo-Inositol 1,4,5-trisphosphate.
SYK activates the complex of BTK + BLNK.
SYK indirectly activates SYK.

Genes
PSMD7 (121009729): 26S proteasome non-ATPase regulatory subunit 7 [K03038]
PLCG2 (121009974): 1-phosphatidylinositol 4,5-bisphosphate phosphodiesterase gamma-2 [K05859; EC 3.1.4.11]
OAS3 (121010306): 2'-5'-oligoadenylate synthase 3 isoform X1 [K14216; EC 2.7.7.84]
OAS2 (121010310): 2'-5'-oligoadenylate synthase 2 [K14216; EC 2.7.7.84]
OAS1 (121010317): 2'-5'-oligoadenylate synthase 1 [K14216; EC 2.7.7.84]
NCOR2 (121010413): nuclear receptor corepressor 2 isoform X1 [K06065]
MAPK9 (121010516): mitogen-activated protein kinase 9 isoform X1 [K04440; EC 2.7.11.24]
JAK3 (121010992): tyrosine-protein kinase JAK3 [K11218; EC 2.7.10.2]
PIK3R2 (121011002): phosphatidylinositol 3-kinase regulatory subunit beta [K02649]
CCNE1 (121011326): G1/S-specific cyclin-E1 [K06626]
AKT2 (121011444): RAC-beta serine/threonine-protein kinase isoform X1 [K04456; EC 2.7.11.1]
PSMC4 (121011450): 26S proteasome regulatory subunit 6B isoform X1 [K03063]
NFKBIB (121011486): NF-kappa-B inhibitor beta isoform X1 [K02581]
PSMD8 (121011508): 26S proteasome non-ATPase regulatory subunit 8 [K03031]
TRAF5 (121011741): TNF receptor-associated factor 5 isoform X1 [K09849]
E2F1 (121012039): transcription factor E2F1 [K17454]
CD40 (121012094): tumor necrosis factor receptor superfamily member 5 isoform X1 [K03160]
RBPJL (121012135): recombining binding protein suppressor of hairless-like protein isoform X1 [K06053]
MAVS (121012443): mitochondrial antiviral-signaling protein isoform X1 [K12648]
IKBKB (121012848): inhibitor of nuclear factor kappa-B kinase subunit beta isoform X1 [K07209; EC 2.7.11.10]
CCNA1 (121012858): cyclin-A1 isoform X1 [K06627]
RB1 (121012950): retinoblastoma-associated protein isoform X1 [K06618]
TAB2 (121013336): TGF-beta-activated kinase 1 and MAP3K7-binding protein 2 [K04404]
TNFAIP3 (121013398): tumor necrosis factor alpha-induced protein 3 [K11859; EC 3.4.19.12]
SYK (121013735): tyrosine-protein kinase SYK isoform X1 [K05855; EC 2.7.10.2]
GADD45G (121013741): growth arrest and DNA damage-inducible protein GADD45 gamma [K04402]
MAP2K7 (121013900): dual specificity mitogen-activated protein kinase kinase 7 isoform X1 [K04431; EC 2.7.12.2]
FCER2 (121013904): low affinity immunoglobulin epsilon Fc receptor isoform X1 [K06468]
ICAM1 (121013964): intercellular adhesion molecule 1 isoform X1 [K06490]
TYK2 (121013973): non-receptor tyrosine-protein kinase TYK2 [K11219; EC 2.7.10.2]
CALR (121014055): calreticulin isoform X1 [K08057]
POLK (121014378): DNA polymerase kappa isoform X1 [K03511; EC 2.7.7.7]
PSMD1 (121014448): 26S proteasome non-ATPase regulatory subunit 1 [K03032]
VIM (121014759): vimentin [K07606]
PIK3R1 (121014969): phosphatidylinositol 3-kinase regulatory subunit alpha isoform X1 [K02649]
CD247 (121015079): T-cell surface glycoprotein CD3 zeta chain isoform X1 [K06453]
AKT3 (121015111): RAC-gamma serine/threonine-protein kinase isoform X1 [K04456; EC 2.7.11.1]
PSMC5 (121015264): 26S proteasome regulatory subunit 8 isoform X1 [K03066]
PSMD12 (121015294): 26S proteasome non-ATPase regulatory subunit 12 [K03035]
MAP2K6 (121015350): dual specificity mitogen-activated protein kinase kinase 6 isoform X1 [K04433; EC 2.7.12.2]
MAP2K4 (121015745): dual specificity mitogen-activated protein kinase kinase 4 [K04430; EC 2.7.12.2]
MAP2K3 (121015779): dual specificity mitogen-activated protein kinase kinase 3 [K04432; EC 2.7.12.2]
TP53 (121015982): cellular tumor antigen p53 [K04451]
FAS (121016588): tumor necrosis factor receptor superfamily member 6 isoform X1 [K04390]
121016637: H-2 class I histocompatibility antigen, Q10 alpha chain-like isoform X1 [K06751]
PSMD6 (121016766): 26S proteasome non-ATPase regulatory subunit 6 [K03037]
PSMD11 (121017138): 26S proteasome non-ATPase regulatory subunit 11 [K03036]
RAC1 (121017559): ras-related C3 botulinum toxin substrate 1 isoform X1 [K04392]
RELB (121018591): transcription factor RelB [K09253]
BAX (121018751): apoptosis regulator BAX isoform X1 [K02159]
IRF3 (121018789): interferon regulatory factor 3 isoform X1 [K05411]
ISG15 (121018837): ubiquitin-like protein ISG15 [K12159]
USP7 (121019544): ubiquitin carboxyl-terminal hydrolase 7 isoform X1 [K11838; EC 3.4.19.12]
ADRM1 (121020003): proteasomal ubiquitin receptor ADRM1 [K06691]
TRAF2 (121020261): TNF receptor-associated factor 2 isoform X1 [K03173; EC 2.3.2.27]
ENTPD8 (121020275): ectonucleoside triphosphate diphosphohydrolase 8 [K01510; EC 3.6.1.5]
E2F3 (121020536): transcription factor E2F3 [K06620]
PIK3CD (121020585): phosphatidylinositol 4,5-bisphosphate 3-kinase catalytic subunit delta isoform isoform X1 [K00922; EC 2.7.1.153]
RIPK1 (121020589): receptor-interacting serine/threonine-protein kinase 1 [K02861; EC 2.7.11.1]
PSMD4 (121021062): 26S proteasome non-ATPase regulatory subunit 4 isoform X1 [K03029]
GADD45B (121021432): growth arrest and DNA damage-inducible protein GADD45 beta [K04402]
CASP9 (121021539): caspase-9 isoform X1 [K04399; EC 3.4.22.62]
IKBKE (121021584): inhibitor of nuclear factor kappa-B kinase subunit epsilon isoform X1 [K07211; EC 2.7.11.10]
121021858: HLA class II histocompatibility antigen, DR alpha chain [K06752]
BID (121021909): BH3-interacting domain death agonist [K04726]
CCND2 (121021950): G1/S-specific cyclin-D2 [K10151]
TAPBPL (121022088): tapasin-related protein isoform X1 [K28445]
ITGAL (121022236): integrin alpha-L isoform X1 [K05718]
TNF (121022312): tumor necrosis factor [K03156]
121022363: LOW QUALITY PROTEIN: patr class I histocompatibility antigen, A-2 alpha chain-like [K06751]
CR2 (121022445): complement receptor type 2 isoform X1 [K04012]
CD19 (121022465): B-lymphocyte antigen CD19 isoform X1 [K06465]
PSMD13 (121022775): 26S proteasome non-ATPase regulatory subunit 13 [K03039]
IRF7 (121022797): interferon regulatory factor 7 isoform X1 [K09447]
E2F2 (121023030): transcription factor E2F2 [K09389]
121023070: HLA class II histocompatibility antigen, DR alpha chain-like [K06752]
121023084: DLA class I histocompatibility antigen, A9/A9 alpha chain-like isoform X1 [K06751]
121023085: class I histocompatibility antigen, Gogo-C*0203 alpha chain-like isoform X1 [K06751]
121023100: LOW QUALITY PROTEIN: BOLA class I histocompatibility antigen, alpha chain BL3-7-like [K06751]
121023114: class I histocompatibility antigen, Gogo-B*0101 alpha chain-like isoform X1 [K06751]
121023115: LOW QUALITY PROTEIN: DLA class I histocompatibility antigen, A9/A9 alpha chain-like [K06751]
RUNX3 (121023349): runt-related transcription factor 3 [K09279]
CCND1 (121023852): G1/S-specific cyclin-D1 isoform X1 [K04503]
FADD (121023867): FAS-associated death domain protein [K02373]
RELA (121023959): transcription factor p65 [K04735]
121024246: class I histocompatibility antigen, Gogo-B*0201 alpha chain-like isoform X1 [K06751]
121024278: class I histocompatibility antigen, Gogo-B*0201 alpha chain-like [K06751]
HES1 (121024515): transcription factor HES-1 [K06054]
MAPK11 (121024845): mitogen-activated protein kinase 11 [K04441; EC 2.7.11.24]
BTK (121024937): tyrosine-protein kinase BTK [K07370; EC 2.7.10.2]
IKBKG (121025049): NF-kappa-B essential modulator isoform X1 [K07210]
IRAK1 (121025099): interleukin-1 receptor-associated kinase 1 isoform X1 [K04730; EC 2.7.11.1]
HDAC1 (121025405): histone deacetylase 1 isoform X1 [K06067; EC 3.5.1.98]
121026443: toll-like receptor 2 [K10159]
121026463: toll-like receptor 2 [K10159]
121026708: DLA class II histocompatibility antigen, DR-1 beta chain-like [K06752]
121026710: HLA class II histocompatibility antigen, DR beta 5 chain-like [K06752]
121026711: DLA class II histocompatibility antigen, DR-1 beta chain-like [K06752]
PIK3R3 (121027050): phosphatidylinositol 3-kinase regulatory subunit gamma [K02649]
JUN (121027214): transcription factor AP-1 [K04448]
SAP30 (121027217): histone deacetylase complex subunit SAP30 isoform X1 [K19202]
JAK1 (121027253): tyrosine-protein kinase JAK1 [K11217; EC 2.7.10.2]
GADD45A (121027286): growth arrest and DNA damage-inducible protein GADD45 alpha [K04402]
CD58 (121027768): lymphocyte function-associated antigen 3 isoform X1 [K06492]
CYCS (121028606): cytochrome c [K08738]
IL6 (121028638): interleukin-6 isoform X1 [K05405]
SEM1 (121028710): 26S proteasome complex subunit SEM1 [K10881]
CDK6 (121028738): cyclin-dependent kinase 6 [K02091; EC 2.7.11.22]
PSMC2 (121028842): 26S proteasome regulatory subunit 7 [K03061]
121028976: T-cell receptor beta chain V region [K10785]
121029254: DLA class II histocompatibility antigen, DR-1 beta chain-like [K06752]
121029256: HLA class II histocompatibility antigen, DO beta chain-like isoform X1 [K06752]
TAP2 (121029257): antigen peptide transporter 2 [K05654; EC 7.4.2.14]
TAP1 (121029258): antigen peptide transporter 1 [K05653; EC 7.4.2.14]
121029263: HLA class II histocompatibility antigen, DM beta chain isoform X1 [K06752]
121029264: HLA class II histocompatibility antigen, DM alpha chain [K06752]
121029266: HLA class II histocompatibility antigen, DO alpha chain [K06752]
121029268: HLA class II histocompatibility antigen, DP beta 1 chain [K06752]
121029269: LOW QUALITY PROTEIN: HLA class II histocompatibility antigen, DP alpha 1 chain [K06752]
TAPBP (121029279): TAP binding protein (tapasin) [K08058]
BAK1 (121029294): bcl-2 homologous antagonist/killer [K14021]
MAPK14 (121029354): mitogen-activated protein kinase 14 isoform X1 [K04441; EC 2.7.11.24]
MAPK13 (121029356): mitogen-activated protein kinase 13 isoform X1 [K04441; EC 2.7.11.24]
CDKN1A (121029363): cyclin-dependent kinase inhibitor 1 [K06625]
CCND3 (121029442): G1/S-specific cyclin-D3 isoform X1 [K10152]
NFKBIE (121029520): NF-kappa-B inhibitor epsilon [K05872]
MAP3K7 (121029788): mitogen-activated protein kinase kinase kinase 7 isoform X1 [K04427; EC 2.7.11.25]
HDAC2 (121029931): histone deacetylase 2 isoform X1 [K06067; EC 3.5.1.98]
CCNA2 (121030311): cyclin-A2 [K06627]
121030343: cytochrome c [K08738]
PSMD14 (121030609): 26S proteasome non-ATPase regulatory subunit 14 [K03030]
CIRSR (121030720): corepressor interacting with RBPJ 1 [K06066]
STAT1 (121030838): signal transducer and activator of transcription 1-alpha/beta [K11220]
CASP8 (121030909): caspase-8 [K04398; EC 3.4.22.61]
121031448: T cell receptor alpha chain V region [K10784]
IRF9 (121031553): interferon regulatory factor 9 isoform X1 [K04693]
NFKBIA (121031656): NF-kappa-B inhibitor alpha [K04734]
PSMC6 (121031768): 26S proteasome regulatory subunit 10B isoform X1 [K03064]
NFKB1 (121031875): nuclear factor NF-kappa-B p105 subunit isoform X1 [K02580]
SNW1 (121032117): SNW domain-containing protein 1 [K06063]
PSMC1 (121032180): 26S proteasome regulatory subunit 4 [K03062]
TRAF3 (121032321): TNF receptor-associated factor 3 isoform X1 [K03174]
AKT1 (121032358): RAC-alpha serine/threonine-protein kinase isoform X1 [K04456; EC 2.7.11.1]
BCL2 (121032687): apoptosis regulator Bcl-2 [K02161]
MAPK10 (121033019): mitogen-activated protein kinase 10 isoform X1 [K04440; EC 2.7.11.24]
MYD88 (121033462): myeloid differentiation primary response protein MyD88 [K04729]
ENTPD3 (121033497): ectonucleoside triphosphate diphosphohydrolase 3 isoform X1 [K01510; EC 3.6.1.5]
PIK3CB (121033733): phosphatidylinositol 4,5-bisphosphate 3-kinase catalytic subunit beta isoform [K00922; EC 2.7.1.153]
121034013: cytochrome c [K08738]
PIK3CA (121034018): phosphatidylinositol 4,5-bisphosphate 3-kinase catalytic subunit alpha isoform [K00922; EC 2.7.1.153]
PSMD2 (121034081): 26S proteasome non-ATPase regulatory subunit 2 [K03028]
CXCL10 (121034105): C-X-C motif chemokine 10 [K12671]
121034394: interferon beta [K05415]
121034395: interferon alpha [K05414]
RIGI (121034557): antiviral innate immune response receptor RIG-I isoform X1 [K12646; EC 5.6.2.6]
121034919: cytochrome c [K08738]
121035166: interferon alpha [K05414]
CD3E (121035463): T-cell surface glycoprotein CD3 epsilon chain [K06451]
CD3G (121035464): T-cell surface glycoprotein CD3 gamma chain [K06452]
CD3D (121035465): T-cell surface glycoprotein CD3 delta chain isoform X1 [K06450]
IFNAR1 (121035993): LOW QUALITY PROTEIN: interferon alpha/beta receptor 1 [K05130]
IFNAR2 (121035995): interferon alpha/beta receptor 2 isoform X1 [K05131]
MAPK8 (121036923): mitogen-activated protein kinase 8 isoform X1 [K04440; EC 2.7.11.24]
ENTPD1 (121037037): ectonucleoside triphosphate diphosphohydrolase 1 isoform X1 [K01510; EC 3.6.1.5]
BLNK (121037046): B-cell linker protein isoform X1 [K07371]
CHUK (121037105): inhibitor of nuclear factor kappa-B kinase subunit alpha isoform X1 [K04467; EC 2.7.11.10]
NFKB2 (121037160): nuclear factor NF-kappa-B p100 subunit [K04469]
RBPJ (121037213): recombining binding protein suppressor of hairless isoform X1 [K06053]
LYN (121038252): tyrosine-protein kinase Lyn isoform X1 [K05854; EC 2.7.10.2]
IRAK4 (121038701): interleukin-1 receptor-associated kinase 4 isoform X1 [K04733; EC 2.7.11.1]
CDKN1B (121038909): cyclin-dependent kinase inhibitor 1B [K06624]
CASP3 (121039672): caspase-3 isoform X1 [K02187; EC 3.4.22.56]
MAPK12 (121040120): mitogen-activated protein kinase 12 [K04441; EC 2.7.11.24]
TAB1 (121040322): TGF-beta-activated kinase 1 and MAP3K7-binding protein 1 isoform X1 [K04403]
APAF1 (121040562): apoptotic protease-activating factor 1 isoform X1 [K02084]
MDM2 (121040772): E3 ubiquitin-protein ligase Mdm2 isoform X1 [K06643; EC 2.3.2.27]
TBK1 (121040822): serine/threonine-protein kinase TBK1 isoform X1 [K05410; EC 2.7.11.10]
CDK4 (121040857): cyclin-dependent kinase 4 isoform X1 [K02089; EC 2.7.11.22]
STAT2 (121040920): signal transducer and activator of transcription 2 isoform X1 [K11221]
CDK2 (121040954): cyclin-dependent kinase 2 isoform X1 [K02206; EC 2.7.11.22]
PDIA3 (121041608): protein disulfide-isomerase A3 [K08056; EC 5.3.4.1]
B2M (121041626): beta-2-microglobulin [K08055]
NEDD4 (121041744): E3 ubiquitin-protein ligase NEDD4 isoform X1 [K10591; EC 2.3.2.26]
SIN3A (121042011): paired amphipathic helix protein Sin3a isoform X1 [K11644]
CCNE2 (121042720): G1/S-specific cyclin-E2 isoform X1 [K06626]
MYC (121042977): myc proto-oncogene protein [K04377]
PSMC3 (121043441): 26S proteasome regulatory subunit 6A [K03065]
DDB2 (121043455): DNA damage-binding protein 2 isoform X1 [K10140]
SKP2 (121043524): S-phase kinase-associated protein 2 isoform X1 [K03875]
TRAF6 (121043535): TNF receptor-associated factor 6 [K03175; EC 2.3.2.27]
CD44 (121043547): CD44 antigen isoform X1 [K06256]
EIF2AK2 (121044344): interferon-induced, double-stranded RNA-activated protein kinase isoform X1 [K16195; EC 2.7.11.1]
BCL2L11 (121044434): bcl-2-like protein 11 isoform X1 [K16341]
PSMD3 (121044921): 26S proteasome non-ATPase regulatory subunit 3 isoform X1 [K03033]
STAT3 (121045024): signal transducer and activator of transcription 3 isoform X1 [K04692]
MAP3K14 (121045129): mitogen-activated protein kinase kinase kinase 14 [K04466; EC 2.7.11.25]
TRADD (121045448): tumor necrosis factor receptor type 1-associated DEATH domain protein [K03171]
SAP30L (121045480): histone deacetylase complex subunit SAP30L [K19202]

Compounds on the reference map, across all species
Calcium cation; D-myo-Inositol 1,4,5-trisphosphate; Phosphatidylinositol-3,4,5-trisphosphate

Diseases
Infectious mononucleosis (H00367)

Related pathways
Proteasome; MAPK signaling pathway; Calcium signaling pathway; NF-kappa B signaling pathway; Cell cycle; p53 signaling pathway; Apoptosis; Antigen processing and presentation; Toll-like receptor signaling pathway; RIG-I-like receptor signaling pathway; JAK-STAT signaling pathway; B cell receptor signaling pathway
